Pathway: Glycine, serine and threonine metabolism - Paraglaciecola hydrolytica S66
KEGG pathway phyd00260
Organism: Paraglaciecola hydrolytica S66
Genes are placed on KEGG's reference pathway by orthology. The organism may not use every step.
Only part of this genome's gene assignments is listed here.
Class: Metabolism > Amino acid metabolism

## Reactions
* L-Aspartate => 4-Phospho-L-aspartate. ATP + L-Aspartate <=> ADP + 4-Phospho-L-aspartate (R00480, EC 2.7.2.4). Catalysed by bifunctional aspartokinase / homoserine dehydrogenase 1: thrA (AX660_05840).
* L-Aspartate 4-semialdehyde <=> L-Homoserine. L-Homoserine + NAD+ <=> L-Aspartate 4-semialdehyde + NADH + H+ (R01773, EC 1.1.1.3). Catalysed by bifunctional aspartokinase / homoserine dehydrogenase 1: thrA.
* L-Aspartate 4-semialdehyde <=> L-Homoserine. L-Homoserine + NADP+ <=> L-Aspartate 4-semialdehyde + NADPH + H+ (R01775, EC 1.1.1.3). Catalysed by bifunctional aspartokinase / homoserine dehydrogenase 1: thrA.
* [Protein]-S8-aminomethyldihydrolipoyllysine + Tetrahydrofolate <=> Dihydrolipoylprotein + 5,10-Methylenetetrahydrofolate + Ammonia (R04125, EC 2.1.2.10). Catalysed by glycine cleavage system T protein (aminomethyltransferase): gcvT (AX660_18625).
